Pathway: Ribosome - Mycoplasma tullyi
KEGG pathway mtuy03010
Organism: Mycoplasma tullyi (Prokaryotes > Bacteria > Mycoplasmatota > Mycoplasma)
Genes are placed on KEGG's reference pathway by orthology. The organism may not use every step.
Class: Genetic Information Processing > Translation

## Genes
rpsB (H3143_02615): 30S ribosomal protein S2 [K02967]
rpsC (H3143_00280): 30S ribosomal protein S3 [K02982]
rpsD (H3143_02680): 30S ribosomal protein S4 [K02986]
rpsE (H3143_00335): 30S ribosomal protein S5 [K02988]
H3143_03045: 30S ribosomal protein S6 [K02990]
rpsG (H3143_02670): 30S ribosomal protein S7 [K02992]
rpsH (H3143_00320): 30S ribosomal protein S8 [K02994]
rpsI (H3143_01355): 30S ribosomal protein S9 [K02996]
rpsJ (H3143_00245): 30S ribosomal protein S10 [K02946]
rpsK (H3143_03115): 30S ribosomal protein S11 [K02948]
rpsL (H3143_02675): 30S ribosomal protein S12 [K02950]
rpsM (H3143_03120): 30S ribosomal protein S13 [K02952]
H3143_00315: type Z 30S ribosomal protein S14 [K02954]
rpsO (H3143_00420): 30S ribosomal protein S15 [K02956]
rpsP (H3143_03100): 30S ribosomal protein S16 [K02959]
rpsQ (H3143_00295): 30S ribosomal protein S17 [K02961]
H3143_03035: 30S ribosomal protein S18 [K02963]
rpsS (H3143_00270): 30S ribosomal protein S19 [K02965]
H3143_00570: 30S ribosomal protein S20 [K02968]
H3143_01495: 30S ribosomal protein S21 [K02970]
H3143_03295: 50S ribosomal protein L1 [K02863]
rplB (H3143_00265): 50S ribosomal protein L2 [K02886]
rplC (H3143_00250): 50S ribosomal protein L3 [K02906]
rplD (H3143_00255): 50S ribosomal protein L4 [K02926]
rplE (H3143_00310): 50S ribosomal protein L5 [K02931]
rplF (H3143_00325): 50S ribosomal protein L6 [K02933]
rplL (H3143_00700): 50S ribosomal protein L7/L12 [K02935]
H3143_03030: 50S ribosomal protein L9 [K02939]
H3143_00695: 50S ribosomal protein L10 [K02864]
rplK (H3143_03290): 50S ribosomal protein L11 [K02867]
rplM (H3143_01350): 50S ribosomal protein L13 [K02871]
rplN (H3143_00300): 50S ribosomal protein L14 [K02874]
rplO (H3143_00340): 50S ribosomal protein L15 [K02876]
rplP (H3143_00285): 50S ribosomal protein L16 [K02878]
rplQ (H3143_03105): 50S ribosomal protein L17 [K02879]
rplR (H3143_00330): 50S ribosomal protein L18 [K02881]
rplS (H3143_03090): 50S ribosomal protein L19 [K02884]
rplT (H3143_01685): 50S ribosomal protein L20 [K02887]
rplU (H3143_01720): 50S ribosomal protein L21 [K02888]
rplV (H3143_00275): 50S ribosomal protein L22 [K02890]
H3143_00260: 50S ribosomal protein L23 [K02892]
H3143_00305: 50S ribosomal protein L24 [K02895]
rpmA (H3143_01730): 50S ribosomal protein L27 [K02899]
H3143_02650: 50S ribosomal protein L28 [K02902]
H3143_00290: 50S ribosomal protein L29 [K02904]
rpmE (H3143_00645): 50S ribosomal protein L31 [K02909]
rpmF (H3143_00705): 50S ribosomal protein L32 [K02911]
rpmG (H3143_02175): 50S ribosomal protein L33 [K02913]
rpmG (H3143_03220): 50S ribosomal protein L33 [K02913]
rpmH (H3143_00025): 50S ribosomal protein L34 [K02914]
rpmI (H3143_01680): 50S ribosomal protein L35 [K02916]
rpmJ (H3143_03125): 50S ribosomal protein L36 [K02919]
